Organism: Trichinella nelsoni. Proteins placed by automatic annotation (unreviewed entries).

Member: diphosphomevalonate decarboxylase (EC 4.1.1.33). Genes: mvd (T07_3973, A0A0V0RKN1)
  (R)-5-diphosphomevalonate + ATP = isopentenyl diphosphate + ADP + CO2 + phosphate [RHEA:23732]

Pathway: cholesterol biosynthesis (steroid biosynthesis) in Trichinella nelsoni.
